Organism: Catalinimonas alkaloidigena. Proteins placed by automatic annotation (unreviewed entries).

Sub-pathway: L-cysteine from L-homocysteine and L-serine
Step 1 of 2: cystathionine beta-synthase (EC 4.2.1.22). Genes: SAMN05421823_101302 (A0A1G8X8X3)
  L-homocysteine + L-serine = L,L-cystathionine + H2O [RHEA:10112]

Sub-pathway: L-cysteine from L-serine
Step 2 of 2: cysteine synthase (EC 2.5.1.47). Genes: SAMN05421823_106153 (A0A1G9KH98)
  O-acetyl-L-serine + hydrogen sulfide = L-cysteine + acetate [RHEA:14829]

Not placed at a step:
Other members. Genes: SAMN05421823_106154 (A0A1G9KHD8)

Pathway: L-cysteine biosynthesis (amino-acid biosynthesis) in Catalinimonas alkaloidigena.
